Organism: Lactovum miscens. Proteins placed by automatic annotation (unreviewed entries).

Sub-pathway: GMP from guanine
Step 1 of 1: hypoxanthine phosphoribosyltransferase (EC 2.4.2.8). Genes: HNQ37_000198 (A0A841C6F8)
  IMP + diphosphate = hypoxanthine + 5-phospho-alpha-D-ribose 1-diphosphate [RHEA:17973]
  GMP + diphosphate = guanine + 5-phospho-alpha-D-ribose 1-diphosphate [RHEA:25424]

Pathway: GMP biosynthesis via salvage pathway (purine metabolism) in Lactovum miscens.
